Thiamine biosynthesis in Roseitalea porphyridii MA7-20

Genome GCF_004331955.1 (Alphaproteobacteria); 2 of 11 orthologous groups present.

- ThiE, Thiamine monophosphate synthase (COG0352; EC 2.5.1.3): E0E05_RS14610 (WP_131617382.1, 221 aa)
  (1) 2-[(2R,5Z)-2-carboxy-4-methylthiazol-5(2H)-ylidene]ethyl phosphate + 4-amino-2-methyl-5-(diphosphooxymethyl)pyrimidine + 2 H(+) = thiamine phosphate + CO2 + diphosphate. (2) 2-(2-carboxy-4-methylthiazol-5-yl)ethyl phosphate + 4-amino-2-methyl-5-(diphosphooxymethyl)pyrimidine + 2 H(+) = thiamine phosphate + CO2 + diphosphate. (3) 4-methyl-5-(2-phosphooxyethyl)-thiazole + 4-amino-2-methyl-5-(diphosphooxymethyl)pyrimidine + H(+) = thiamine phosphate + diphosphate
- ThiN, Thiamine pyrophosphokinase (COG1564; EC 2.7.6.2): E0E05_RS00430 (WP_131614893.1, 217 aa)
  thiamine + ATP = thiamine diphosphate + AMP + H(+)
Not found in this genome: ThiC (COG0422), ThiD (COG0351), ThiS (COG2104), ThiI (COG0301), ThiG (COG2022), ThiH (COG1060), ThiL (COG0611), ThiM (COG2145), ThiR (COG1992)
